Longevity regulating pathway - multiple species - Prionailurus viverrinus (fishing cat)
KEGG pathway pviv04213
Organism: Prionailurus viverrinus (fishing cat) (Eukaryotes > Animals > Mammals > Carnivora)
Projected from a reference pathway through KEGG orthologs, so not all of it need apply to this organism.
Class: Organismal Systems > Aging

Aging is a complex process of accumulation of molecular, cellular, and organ damage, leading to loss of function and increased vulnerability to disease and death. Despite the complexity of aging, recent work has shown that dietary restriction (DR) and genetic down-regulation of nutrient-sensing pathways, namely IIS (insulin/insulin-like growth factor signalling) and TOR (target-of- rapamycin) can substantially increase healthy life span of laboratory model organisms. These nutrient signaling pathways are conserved in various organisms. In worms, flies, and mammals, DR reduces signalling through IIS/TOR pathways, deactivating the PI3K/Akt/TOR intracellular signalling cascade and consequently activating the antiaging FOXO family transcription factor(s). In yeast, the effects of DR on life- span extension are associated with reduced activities of the TOR/Sch9 and Ras/PKA pathways and require the serine-threonine kinase Rim15 and transcription factors Gis1 and Msn2/4. These transcription factors (FOXO, DAF-16, Gis1, and Msn2/4) transactivate genes involved in resistance to oxidative stress, energy metabolism, DNA damage repair, glucose metabolism, autophagy and protection of proteins by chaperones.

Interactions and regulation (reference wiring, genes placed by orthology):
  INS activates INSR.
  INSR activates IRS1 group (IRS1, IRS2, IRS4, 125154378 [IRS3]).
  IRS1 group activates PIK3CD group (PIK3CD, PIK3CB, PIK3CA, PIK3R2, PIK3R1, PIK3R3).
  PIK3CD group activates Phosphatidylinositol-3,4,5-trisphosphate.
  Phosphatidylinositol-3,4,5-trisphosphate activates AKT2/AKT3/AKT1.
  AKT2/AKT3/AKT1 activates ADCY1 group (ADCY1, ADCY2, ADCY3, ADCY4, ADCY5, ADCY6, ADCY7, ADCY8, ADCY9).
  AKT2/AKT3/AKT1 inhibits FOXO1/FOXO3 by phosphorylation.
  AKT2/AKT3/AKT1 activates MTOR/RPTOR/AKT1S1 by phosphorylation.
  AKT2/AKT3/AKT1 indirectly activates PRKAA1 group (PRKAA1, PRKAA2, PRKAB1, PRKAB2, PRKAG2, PRKAG1, PRKAG3).
  ADCY1 group activates 3',5'-Cyclic AMP.
  3',5'-Cyclic AMP activates PRKACA/PRKACB.
  PRKACA/PRKACB inhibits FOXO1/FOXO3 by phosphorylation.
  FOXO1/FOXO3 induces expression of SOD2, CAT and ATG5.
  PRKAA1 group inhibits MTOR/RPTOR/AKT1S1.
  MTOR/RPTOR/AKT1S1 activates RPS6KB2/RPS6KB1 by phosphorylation.
  IGF1 activates IGF1R.
  IGF1R activates HRAS/KRAS/NRAS.
  HRAS/KRAS/NRAS activates PIK3CD group.
  INS/IGF1 activates IGF1R.
  IGF1R activates IRS1 and PIK3CD group.
  IRS1 activates PIK3CD group.
  AKT2/AKT3/AKT1 inhibits FOXO3 by phosphorylation.
  AKT2/AKT3/AKT1 activates MTOR/RPTOR by phosphorylation.
  FOXO3 induces expression of SOD2/SOD1/125162338 [SOD1] and HSPA8 group (HSPA8, CRYAB, 125155221 [HSPA1_6_8], 125165739 [HSPA1_6_8], 125166734 [HSPA1_6_8]).
  MTOR/RPTOR activates RPS6KB2/RPS6KB1 by phosphorylation.
  MTOR/RPTOR inhibits EIF4EBP2.
  EIF4EBP2 induces expression of SOD2/SOD1/125162338 [SOD1] and HSPA8 group.
  SIRT1 activates FOXO1/FOXO3.
  PRKAA1 group inhibits MTOR/RPTOR.
  HDAC2/HDAC1 indirectly inhibits SIRT1.
  INSR activates IRS1 and PIK3CD/PIK3CB/PIK3CA.
  IRS1 activates PIK3CD/PIK3CB/PIK3CA.
  PIK3CD/PIK3CB/PIK3CA activates Phosphatidylinositol-3,4,5-trisphosphate.
  RPS6KB2/RPS6KB1 inhibits FOXA2.
  FOXA2 induces expression of SOD2 and CAT.
  FOXO3 induces expression of SOD2 and CAT.
  SIRT1 activates FOXO3.

Genes:
  PIK3CD (125172980): phosphatidylinositol 4,5-bisphosphate 3-kinase catalytic subunit delta isoform isoform X1 [K00922; EC 2.7.1.153]
  PIK3CB (125174838): phosphatidylinositol 4,5-bisphosphate 3-kinase catalytic subunit beta isoform [K00922; EC 2.7.1.153]
  PIK3CA (125175184): phosphatidylinositol 4,5-bisphosphate 3-kinase catalytic subunit alpha isoform [K00922; EC 2.7.1.153]
  PIK3R2 (125150373): phosphatidylinositol 3-kinase regulatory subunit beta [K02649]
  PIK3R1 (125161995): phosphatidylinositol 3-kinase regulatory subunit alpha isoform X1 [K02649]
  PIK3R3 (125172124): phosphatidylinositol 3-kinase regulatory subunit gamma isoform X1 [K02649]
  HRAS (125146782): GTPase HRas isoform X1 [K02833]
  125155221: LOW QUALITY PROTEIN: heat shock cognate 71 kDa protein-like [K03283]
  125165739: heat shock 70 kDa protein 1 [K03283]
  125166734: heat shock 70 kDa protein 1-like [K03283]
  HSPA8 (125177264): heat shock cognate 71 kDa protein [K03283]
  CLPB (125176561): caseinolytic peptidase B protein homolog isoform X1 [K03695]
  CAT (125176316): catalase [K03781; EC 1.11.1.6]
  PRKACA (125160305): cAMP-dependent protein kinase catalytic subunit alpha isoform X1 [K04345; EC 2.7.11.11]
  PRKACB (125172461): cAMP-dependent protein kinase catalytic subunit beta isoform X1 [K04345; EC 2.7.11.11]
  AKT2 (125152911): RAC-beta serine/threonine-protein kinase isoform X1 [K04456; EC 2.7.11.1]
  AKT3 (125155304): RAC-gamma serine/threonine-protein kinase isoform X1 [K04456; EC 2.7.11.1]
  AKT1 (125167750): RAC-alpha serine/threonine-protein kinase [K04456; EC 2.7.11.1]
  INS (125146894): insulin [K04526]
  INSR (125149652): insulin receptor isoform X1 [K04527; EC 2.7.10.1]
  SOD2 (125166241): superoxide dismutase, Fe-Mn family [K04564; EC 1.15.1.1]
  125162338: superoxide dismutase, Cu-Zn family [K04565; EC 1.15.1.1]
  SOD1 (125174759): superoxide dismutase, Cu-Zn family [K04565; EC 1.15.1.1]
  RPS6KB2 (125147134): ribosomal protein S6 kinase beta-2 isoform X1 [K04688; EC 2.7.11.1]
  RPS6KB1 (125151143): ribosomal protein S6 kinase beta-1 isoform X1 [K04688; EC 2.7.11.1]
  IGF1R (125167768): insulin-like growth factor 1 receptor isoform X1 [K05087; EC 2.7.10.1]
  IGF1 (125171123): insulin-like growth factor I isoform X1 [K05459]
  HDAC2 (125165735): histone deacetylase 2 [K06067; EC 3.5.1.98]
  HDAC1 (125172179): histone deacetylase 1 isoform X1 [K06067; EC 3.5.1.98]
  IRS2 (125171008): insulin receptor substrate 2 [K07187]
  PRKAA1 (125146632): 5'-AMP-activated protein kinase catalytic subunit alpha-1 isoform X1 [K07198; EC 2.7.11.31]
  PRKAA2 (125172525): 5'-AMP-activated protein kinase catalytic subunit alpha-2 isoform X1 [K07198; EC 2.7.11.31]
  PRKAB1 (125148621): 5'-AMP-activated protein kinase, regulatory beta subunit [K07199]
  PRKAB2 (125171825): 5'-AMP-activated protein kinase, regulatory beta subunit [K07199]
  PRKAG2 (125160390): 5'-AMP-activated protein kinase, regulatory gamma subunit [K07200]
  PRKAG1 (125169645): 5'-AMP-activated protein kinase, regulatory gamma subunit [K07200]
  PRKAG3 (125172876): 5'-AMP-activated protein kinase, regulatory gamma subunit [K07200]
  FOXO1 (125170819): forkhead box protein O1 [K07201]
  MTOR (125172574): serine/threonine-protein kinase mTOR isoform X1 [K07203; EC 2.7.11.1]
  RPTOR (125152176): regulatory-associated protein of mTOR isoform X1 [K07204]
  KRAS (125170295): GTPase KRas [K07827]
  NRAS (125171937): GTPase NRas [K07828]
  FOXA2 (125162723): hepatocyte nuclear factor 3-beta [K08035]
  ADCY1 (125160918): adenylate cyclase type 1 [K08041; EC 4.6.1.1]
  ADCY2 (125170902): adenylate cyclase type 2 isoform X1 [K08042; EC 4.6.1.1]
  ADCY3 (125162135): adenylate cyclase type 3 isoform X1 [K08043; EC 4.6.1.1]
  ADCY4 (125167442): adenylate cyclase type 4 isoform X1 [K08044; EC 4.6.1.1]
  ADCY5 (125174584): adenylate cyclase type 5 [K08045; EC 4.6.1.1]
  ADCY6 (125171196): adenylate cyclase type 6 isoform X1 [K08046; EC 4.6.1.1]
  ADCY7 (125153013): adenylate cyclase type 7 isoform X1 [K08047; EC 4.6.1.1]
  ADCY8 (125156381): adenylate cyclase type 8 [K08048; EC 4.6.1.1]
  ADCY9 (125154541): adenylate cyclase type 9 [K08049; EC 4.6.1.1]
  ATG5 (125165963): autophagy protein 5 isoform X1 [K08339]
  FOXO3 (125165393): forkhead box protein O3 [K09408]
  CRYAB (125176288): alpha-crystallin B chain [K09542]
  SIRT1 (125147963): NAD-dependent protein deacetylase sirtuin-1 isoform X1 [K11411; EC 2.3.1.286]
  IRS1 (125172805): insulin receptor substrate 1 [K16172]
  AKT1S1 (125153672): proline-rich AKT1 substrate 1 [K16184]
  125154378: insulin receptor substrate 3 [K17445]
  IRS4 (125156854): insulin receptor substrate 4 [K17446]
  EIF4EBP2 (125147706): eukaryotic translation initiation factor 4E binding protein 2 [K18644]
